Protein lipoylation via endogenous pathway in Phaseolus vulgaris

Class: Protein modification. Proteins placed by automatic annotation (unreviewed entries).

Sub-pathway: protein N(6)-(lipoyl)lysine from octanoyl-[acyl-carrier-protein]
Step 2 of 2: lipoyl synthase (EC 2.8.1.8). Genes: LIP1P (PHAVU_007G021800g, V7BAJ7), LIP1 (PHAVU_005G072800g, V7BWP4), LIP1 (PHAVU_005G106700g, V7BZ06)
  [[Fe-S] cluster scaffold protein carrying a second [4Fe-4S](2+) cluster] + N(6)-octanoyl-L-lysyl-[protein] + 2 oxidized [2Fe-2S]-[ferredoxin] + 2 S-adenosyl-L-methionine + 4 H(+) = [[Fe-S] cluster scaffold protein] + N(6)-[(R)-dihydrolipoyl]-L-lysyl-[protein] + 4 Fe(3+) + 2 hydrogen sulfide + 2 5'-deoxyadenosine + 2 L-methionine + 2 reduced [2Fe-2S]-[ferredoxin] [RHEA:16585]

Not placed at a step:
Other members. Genes: PHAVU_007G045700g (V7BB46), PHAVU_007G046000g (V7BC15), PHAVU_006G040300g (V7BKB0), PHAVU_005G120000g (V7BY81), PHAVU_002G015200g (V7CF49)
